Organism: Phyllostachys heterocycla
Source: PlantRegMap
Method: promoter motif matches that lie in conserved elements or pass the FunTFBS conservation filter

Targets with a functional binding site (FunTFBS) (103):
PH01000000G0410, PH01000003G2320, PH01000011G2100, PH01000017G0270, PH01000026G2140, PH01000036G1110, PH01000037G0340, PH01000040G0790, PH01000040G2000, PH01000041G1250, PH01000043G2130, PH01000051G0520, PH01000065G1130, PH01000069G1130, PH01000110G1100, PH01000114G0550, PH01000118G1660, PH01000123G0310, PH01000123G1110, PH01000142G0590, PH01000153G0080, PH01000203G0810, PH01000252G0020, PH01000255G1250, PH01000274G0410,
PH01000302G0660, PH01000346G0710, PH01000352G0170, PH01000353G0960, PH01000355G0600, PH01000355G0940, PH01000411G0830, PH01000439G0060, PH01000478G0330, PH01000502G0660, PH01000507G0150, PH01000529G0560, PH01000553G0220, PH01000560G1080, PH01000597G0060, PH01000626G0150, PH01000684G0090, PH01000691G0680, PH01000706G0050, PH01000724G0210, PH01000734G0060, PH01000803G0410, PH01000804G0390, PH01000866G0050, PH01000878G0460,
PH01000906G0150, PH01000974G0590, PH01001035G0360, PH01001036G0580, PH01001038G0430, PH01001110G0200, PH01001125G0210, PH01001136G0420, PH01001162G0240, PH01001184G0190, PH01001239G0420, PH01001274G0360, PH01001289G0520, PH01001536G0040, PH01001539G0060, PH01001539G0260, PH01001553G0040, PH01001562G0450, PH01001566G0150, PH01001600G0390, PH01001608G0180, PH01001646G0070, PH01001674G0140, PH01001695G0020, PH01001725G0030,
PH01001814G0060, PH01001834G0210, PH01001982G0160, PH01002076G0320, PH01002201G0080, PH01002245G0110, PH01002251G0250, PH01002393G0210, PH01002417G0210, PH01002568G0190, PH01002653G0280, PH01002692G0240, PH01002968G0230, PH01003008G0100, PH01003704G0170, PH01003710G0040, PH01003798G0070, PH01003895G0020, PH01004029G0130, PH01004203G0110, PH01004589G0020, PH01004749G0010, PH01004872G0080, PH01004930G0010, PH01005081G0040,
PH01005628G0020, PH01005670G0050, PH01007234G0010

Targets with a motif in a conserved element (84):
PH01003422G0190, PH01001650G0330, PH01000149G1400, PH01000788G0120, PH01001737G0160, PH01000140G0390, PH01001991G0380, PH01003383G0040, PH01006528G0020, PH01001554G0260, PH01000300G0800, PH01002033G0340, PH01001090G0580, PH01005567G0040, PH01000413G0310, PH01004198G0100, PH01001078G0280, PH01001502G0010, PH01000046G0970, PH01000001G0190, PH01000892G0640, PH01000617G0250, PH01000248G0210, PH01001588G0430, PH01000262G1070,
PH01000678G0560, PH01000132G0180, PH01000519G0840, PH01000868G0220, PH01000056G0630, PH01002605G0130, PH01005559G0080, PH01002132G0230, PH01000097G0900, PH01001214G0510, PH01001444G0090, PH01000042G1220, PH01001382G0430, PH01002854G0220, PH01000338G0800, PH01003526G0050, PH01000670G0310, PH01000922G0680, PH01000073G1260, PH01000609G0150, PH01002105G0190, PH01000024G1030, PH01002927G0060, PH01002265G0100, PH01004589G0090,
PH01000492G0110, PH01001633G0030, PH01001524G0090, PH01002108G0160, PH01001123G0290, PH01000049G2290, PH01001737G0170, PH01001443G0490, PH01000193G0070, PH01000666G0650, PH01001283G0360, PH01000011G1270, PH01000357G0810, PH01002736G0170, PH01002126G0150, PH01000299G0140, PH01000117G0920, PH01000026G1700, PH01000896G0180, PH01000300G0400, PH01000414G0740, PH01002854G0180, PH01000271G0230, PH01002872G0090, PH01002538G0170,
PH01000186G1040, PH01000158G0210, PH01001196G0200, PH01000141G0020, PH01006260G0050, PH01000244G0580, PH01006123G0020, PH01000972G0290, PH01000458G0390

Regulon: PH01000001G3420 targets
